Organism: Lotus japonicus
Source: MapMan bin assignment (MapMan store resource 543)

Genes assigned to this bin (2):
- lotjagi1g1v0023600
- lotjagi6g1v0153600

MapMan bin: Vesicle trafficking > endocytic trafficking > ESCRT-mediated sorting > VPS4-VTA1 ESCRT-disassembly complex > regulatory component VTA1/LIP5
Identifier: 22.3.1.4.2
Parent bin: Vesicle trafficking > endocytic trafficking > ESCRT-mediated sorting > VPS4-VTA1 ESCRT-disassembly complex
